Class I MHC mediated antigen processing & presentation

Organism: Mus musculus
Source: Reactome R-MMU-983169; GO: antigen processing and presentation of peptide antigen via MHC class I (GO:0002474)

Inferred computationally, by protein orthology, from the curated human pathway; names of forms and residue numbers follow that pathway's proteins.

Evidence (PubMed): 17055423, 8717519, 12495737, 18641646, 18243674, 17145306, 18926908

Parent pathway: Adaptive Immune System
Child pathways:
- Antigen processing: Ubiquitination & Proteasome degradation
- Antigen processing: Ub, ATP-independent proteasomal degradation
- Antigen Presentation: Folding, assembly and peptide loading of class I MHC
- Antigen processing-Cross presentation

Members (sub-pathways included) (335): Adrm1, Anapc1, Anapc10, Anapc11, Anapc13, Anapc2, Anapc4, Anapc5, Anapc7, Arel1, Arih2, Asb1, Asb10, Asb11, Asb12, Asb13, Asb14, Asb16, Asb17, Asb18, Asb4, Asb5, Asb6, Asb7, Asb8, Asb9, Atg7, B2m, Blmh, Btbd1, Btbd6, Calr, Canx, Cblb, Cbll1, Ccnf, Cd207, Cd36, Cdc16, Cdc20, Cdc23, Cdc26, Cdc27, Cdc34, Cul1, Cul2, Cul3, Cul5, Cul7, Cyba, Cybb, Dcaf1, Det1, Dtx3l, Dzip3, Elob, Eloc, Erap1, Fbxl12, Fbxl13, Fbxl14, Fbxl15, Fbxl16, Fbxl19, Fbxl20, Fbxl21, Fbxl3, Fbxl4, Fbxl5, Fbxl7, Fbxl8, Fbxo10, Fbxo11, Fbxo15, Fbxo17, Fbxo2, Fbxo21, Fbxo22, Fbxo27, Fbxo30, Fbxo31, Fbxo32, Fbxo4, Fbxo40, Fbxo41, Fbxo44, Fbxo6, Fbxo7, Fbxo9, Fbxw10, Fbxw11, Fbxw17, Fbxw2, Fbxw4, Fbxw5, Fbxw7, Fbxw8, Fbxw9, Fcgr1, Fzr1, Gan, Glmn, H2-M1, H2-M10.1, H2-M10.2, H2-M10.3, H2-M10.4, H2-M10.5, H2-M10.6, H2-M11, H2-M2, H2-M3, H2-M5, H2-M9, H2-Q10, H2-Q7, H2-T22, H2-T3, Hace1, Hectd2, Hectd3, Hecw2, Herc1, Herc2, Herc3, Herc4, Herc6, Hspa5, Huwe1, Itch, Itgav, Itgb5, Kbtbd13, Kbtbd7, Kbtbd8, Kctd6, Kctd7, Keap1, Klhl11, Klhl13, Klhl2, Klhl20, Klhl21, Klhl22, Klhl25, Klhl3, Klhl41, Klhl42, Klhl5, Klhl9, Lmo7, Lnpep, Lnx1, Lonrf1, Lrr1, Lrrc41, Lrsam1, Ltn1, Mex3c, Mgrn1, Mib2, Mkrn1, Mrc1, Mrc2, Mylip, Ncf1, Ncf2, Ncf4, Nedd4, Nedd4l, Npepps, Pdia3, Pja1, Pja2, Prkn, Psma1, Psma2, Psma3, Psma4, Psma5, Psma6, Psma7, Psmb1, Psmb10, Psmb2, Psmb3, Psmb4, Psmb5, Psmb6, Psmb7, Psmb8, Psmb9, Psmc1, Psmc2, Psmc3, Psmc4, Psmc5, Psmc6, Psmd1, Psmd11, Psmd12, Psmd13, Psmd14, Psmd2, Psmd3, Psmd6, Psmd7, Psmd8, Psme1, Psme2, Rbbp6, Rbck1, Rbx1, Rchy1, Rlim, Rnf111, Rnf114, Rnf115, Rnf123, Rnf126, Rnf130, Rnf138, Rnf14, Rnf144b, Rnf182, Rnf19a, Rnf19b, Rnf213, Rnf217, Rnf220, Rnf25, Rnf34, Rnf4, Rnf41, Rnf6, Rnf7, Rps27a, Sar1b, Sec13, Sec23a, Sec24a, Sec24b, Sec24c, Sec24d, Sec31a, Sh3rf1, Siah1a, Siah2, Skp1, Skp2, Smurf1, Smurf2, Snap23, Socs1, Socs3, Spsb1, Spsb2, Spsb4, Stub1, Tap1, Tap2, Tapbp, Thop1, Tpp2, Traf7, Traip, Trim11, Trim21, Trim32, Trim36, Trim37, Trim39, Trim41, Trim50, Trim63, Trim69, Trim71, Trim9, Trip12, Uba1, Uba3, Uba5, Uba52, Uba6, Uba7, Ubac1, Ubb, Ubc, Ube2a, Ube2b, Ube2c, Ube2d1, Ube2d2a, Ube2d3, Ube2e1, Ube2e2, Ube2e3, Ube2f, Ube2g1, Ube2g2, Ube2h, Ube2j1, Ube2j2, Ube2k, Ube2l3, Ube2l6, Ube2m, Ube2n, Ube2o, Ube2q1, Ube2q2, Ube2r2, Ube2s, Ube2v1, Ube2v2, Ube2w, Ube2z, Ube3a, Ube3b, Ube3c, Ube3d, Ube4a, Ubox5, Ubr1, Ubr2, Ubr4, Ufl1, Unkl, Vamp3, Vamp8, Vhl, Wsb1, Wwp1, Znrf1, Znrf2